Pathway: Basal transcription factors - Phaseolus vulgaris (common bean)
KEGG pathway pvu03022
Organism: Phaseolus vulgaris (common bean) (Eukaryotes > Plants > Eudicots > Pea family)
Genes are placed on KEGG's reference pathway by orthology. The organism may not use every step.
Class: Genetic Information Processing > Transcription

[Genes]
137817028: transcription initiation factor IIA large subunit-like [K03122]
137835848: transcription initiation factor IIA large subunit-like [K03122]
137824418: transcription initiation factor IIA subunit 2 [K03123]
PBRP (137810209): plant-specific TFIIB-related protein 1 [K03124]
137814023: transcription initiation factor IIB-like [K03124]
137830558: transcription initiation factor IIB [K03124]
137813565: TATA-box-binding protein-like [K03120]
137818419: TATA-box-binding protein-like [K03120]
137831420: TATA-box-binding protein isoform X1 [K03120]
HAF01 (137811137): transcription initiation factor TFIID subunit 1 isoform X1 [K03125; EC 2.3.1.48, 2.7.11.1]
TAF2 (137807652): transcription initiation factor TFIID subunit 2 isoform X1 [K03128]
137813376: transcription initiation factor TFIID subunit 7-like isoform X1 [K03132]
137813377: transcription initiation factor TFIID subunit 7-like isoform X1 [K03132]
137824511: transcription initiation factor TFIID subunit 8-like [K14649]
137826586: transcription initiation factor TFIID subunit 8-like [K14649]
TAF8 (137828805): transcription initiation factor TFIID subunit 8 [K14649]
137823849: transcription initiation factor TFIID subunit 10 [K03134]
137816692: transcription initiation factor TFIID subunit 5-like isoform X1 [K03130]
137820907: transcription initiation factor TFIID subunit 5-like [K03130]
137816540: transcription initiation factor TFIID subunit 4b-like isoform X1 [K03129]
EER4 (137818244): transcription initiation factor TFIID subunit 12b [K03126]
TAF12 (137830341): transcription initiation factor TFIID subunit 12 isoform X1 [K03126]
TAFII59 (137823907): transcription initiation factor TFIID subunit 6 [K03131]
137831275: transcription initiation factor TFIID subunit 6-like [K03131]
137807045: transcription initiation factor TFIID subunit 9-like [K03133]
137824343: transcription initiation factor TFIID subunit 9-like [K03133]
TAF11 (137818686): transcription initiation factor TFIID subunit 11 [K03135]
TAF13 (137830215): transcription initiation factor TFIID subunit 13 [K03127]
137807653: uncharacterized protein isoform X1 [K03136]
137820083: transcription factor efuD-like [K03136]
137811398: uncharacterized protein [K03137]
137812612: uncharacterized protein [K03137]
137806755: transcription initiation factor IIF subunit alpha-like [K03138]
137832173: transcription initiation factor IIF subunit alpha-like [K03138]
137820222: transcription initiation factor IIF subunit beta [K03139; EC 5.6.2.-]
137837300: uncharacterized protein [K03139; EC 5.6.2.-]
137828415: general transcription and DNA repair factor IIH subunit TFB1-1-like [K03141]
GTF2H2 (137813956): general transcription factor IIH subunit 2 [K03142]
137820163: general transcription and DNA repair factor IIH subunit TFB4 isoform X1 [K03143]
137812029: general transcription and DNA repair factor IIH subunit TFB2 [K03144]
XPB1 (137812660): general transcription and DNA repair factor IIH helicase/translocase subunit XPB1 isoform X1 [K10843; EC 5.6.2.4]
UVH6 (137837353): general transcription and DNA repair factor IIH helicase subunit XPD [K10844; EC 5.6.2.3]
137812966: general transcription and DNA repair factor IIH subunit TFB5-like [K10845]
137822074: general transcription and DNA repair factor IIH subunit TFB5-like [K10845]
137837961: cyclin-dependent kinase D-3-like [K02202; EC 2.7.11.22, 2.7.11.23]
137837049: uncharacterized protein [K10842]
137829819: LOW QUALITY PROTEIN: cyclin-H1-1 [K06634]
